EMBL GEMs Bradyrhizobium lablabi CCBAU 23086: Amino acids and related molecules
Organism: Bradyrhizobium lablabi CCBAU 23086
13 reactions and 10 genes.
The model file names no subsystems; reactions are grouped by the subsystem or pathway that their identifiers have in BiGG, VMH, KEGG or MetaCyc, so a group may be only a fragment of its pathway.

- N2-Acetyl-L-ornithine + H2O -> Acetate + L Ornithine in the cytosol. Acetylornithine deacetylase (EC 3.5.1.14, 3.5.1.16), encoded by WP_057860817.1.
- Carbamoyl phosphate + L Ornithine <-> L-Citrulline + H+ + Phosphate in the cytosol. Ornithine carbamoyltransferase (EC 2.1.3.3), encoded by WP_057860555.1.
- L-Arginine + H2O -> Urea + L Ornithine in the cytosol. Arginase (EC 3.5.3.1), encoded by WP_057857417.1.
- (R)-2,3-Dihydroxy-3-methylpentanoate -> H2O + R 2 Oxo 3 methylpentanoate in the cytosol. Dihydroxy acid dehydratase  2 3 dihydroxy 3 methylpentanoate, encoded by WP_057860326.1.
- H2O + L-Isoleucine + NAD+ <-> H+ + NADH + Ammonium + R 2 Oxo 3 methylpentanoate in the cytosol. Isoleucine dehydrogenase (EC 1.4.1.20, 1.4.1.9), no gene assigned.
- H2O + N-Formimidoyl-L-glutamate -> L-Glutamate + Formamide in the cytosol. Formimidoylglutamase (EC 3.5.3.8), no gene assigned.
- L-Glutamate + 3-(Imidazol-4-yl)-2-oxopropyl phosphate -> 2-Oxoglutarate + H+ + L-Histidinol phosphate in the cytosol. Histidinol phosphate transaminase (EC 2.6.1.9), encoded by WP_057858731.1.
- Reduced glutathione + H2O <-> Cys-Gly + L-Glutamate in the extracellular space. Gamma glutamyltransferase (EC 3.4.19, 3.4.19.13), encoded by WP_057862138.1.
- D-erythro-1-(Imidazol-4-yl)glycerol 3-phosphate + H+ -> H2O + 3-(Imidazol-4-yl)-2-oxopropyl phosphate in the cytosol. Imidazoleglycerol phosphate dehydratase (EC 4.2.1.19), encoded by WP_057862237.1.
- H+ + H2O + 1-(5-Phosphoribosyl)-AMP -> 1-(5-Phosphoribosyl)-5-[(5-phosphoribosylamino)methylideneamino]imidazole-4-carboxamide in the cytosol. Phosphoribosyl AMP cyclohydrolase (EC 3.5.4.19), encoded by WP_057857181.1.
- L-Cysteine + H2O -> H+ + Hydrogen sulfide + Ammonium + Pyruvate in the cytosol. Tryptophanase  L cysteine (EC 4.4.1.1, 4.4.1.28, 4.4.1.8), encoded by WP_057857627.1.
- Reduced thioredoxin + L methionine R oxide -> H2O + L-Methionine + Oxidized thioredoxin in the cytosol. L methionine R oxide reductase  trdrd, encoded by WP_057862989.1.
- Hydrogen peroxide + L-Methionine -> H2O + L methionine R oxide in the cytosol. L methionine R oxide  H2O2, encoded by WP_057862989.1.